Organism: Natronoglycomyces albus. Proteins placed by automatic annotation (unreviewed entries).

Sub-pathway: AMP from IMP
Step 1 of 2: adenylosuccinate synthase (EC 6.3.4.4). Genes: purA (JQS30_16330, A0A895XIX6)
  IMP + L-aspartate + GTP = N(6)-(1,2-dicarboxyethyl)-AMP + GDP + phosphate + 2 H(+) [RHEA:15753]
Step 2 of 2: adenylosuccinate lyase (EC 4.3.2.2). Genes: JQS30_16495 (A0A895XNG9)
  (2S)-2-[5-amino-1-(5-phospho-beta-D-ribosyl)imidazole-4-carboxamido]succinate = 5-amino-1-(5-phospho-beta-D-ribosyl)imidazole-4-carboxamide + fumarate [RHEA:23920]
  N(6)-(1,2-dicarboxyethyl)-AMP = fumarate + AMP [RHEA:16853]

Pathway: AMP biosynthesis via de novo pathway (purine metabolism) in Natronoglycomyces albus.
